Glycerol degradation via glycerol kinase pathway in Mycoplasmopsis columboralis

Class: Polyol metabolism. Proteins placed by automatic annotation (unreviewed entries).

Sub-pathway: sn-glycerol 3-phosphate from glycerol
Step 1 of 1: glycerol kinase (EC 2.7.1.30). Genes: glpK (NCTC10179_00234, A0A449B665)
  glycerol + ATP = sn-glycerol 3-phosphate + ADP + H(+) [RHEA:21644]
